Organism: Homo sapiens
Category: Metabolite Pathway / Metabolic

## Description
11-(5-heptyl-3-methylfuran-2-yl)undecanoylcarnitine is an acylcarnitine. The general role of acylcarnitines is to transport acyl-groups, organic acids and fatty acids, from the cytoplasm into the mitochondria so that they can be broken down to produce energy. As part of this process, 11-(5-heptyl-3-methylfuran-2-yl)undecanoic acid is first transported into the cell via the long-chain fatty acid transport protein 1 (FATP1). Once inside the cell it undergoes a reaction to form an acyl-CoA derivative called 11-(5-heptyl-3-methylfuran-2-yl)undecanoyl-CoA. This reaction is facilitated by the long-chain fatty-acid CoA ligase 1 protein, which adds a CoA moiety to appropriate acyl groups. Many acyl-CoA groups will then further react with other zwitterionic compounds such as carnitine (to form acylcarnitines) and amino acids (to form acyl amides). The carnitine needed to form acylcarnitines inside the cell is transported into the cell by the organic cation/carnitine transporter 2. In forming an acylcarnitine derivative, 11-(5-heptyl-3-methylfuran-2-yl)undecanoyl-CoA reacts with L-carnitine to form 11-(5-heptyl-3-methylfuran-2-yl)undecanoylcarnitine. This reaction is catalyzed by carnitine O-palmitoyltransferase. This enzyme resides in the mitochondrial outer membrane. While this reaction takes place, the 11-(5-heptyl-3-methylfuran-2-yl)undecanoylcarnitine is moved into the mitochondrial intermembrane space. Following the reaction, the newly synthesized acylcarnitine is transported into the mitochondrial matrix by a mitochondrial carnitine/acylcarnitine carrier protein found in the mitochondrial inner membrane. Once in the matrix, 11-(5-heptyl-3-methylfuran-2-yl)undecanoylcarnitine can react with the carnitine O-palmitoyltransferase 2 enzyme found in the mitochondrial inner membrane to once again form 11-(5-heptyl-3-methylfuran-2-yl)undecanoyl-CoA and L-carnitine. 11-(5-heptyl-3-methylfuran-2-yl)undecanoyl-CoA then enters into the mitochondrial beta-oxidation pathway to form aceytl-CoA. Acetyl-CoA can go on to enter the TCA cycle, or it can react with L-carnitine to form L-acetylcarnitine in a reaction catalyzed by Carnitine O-acetyltransferase. This reaction can occur in both directions, and L-acetylcarnitine and CoA can react to form acetyl-CoA and L-carnitine in certain circumstances. Finally, acetyl-CoA in the cytosol can be catalyzed by acetyl-CoA carboxylase 1 to form malonyl-CoA, which inhibits the action of carnitine O-palmitoyltransferase 1, thereby preventing 11-(5-heptyl-3-methylfuran-2-yl)undecanoylcarnitine from forming and thereby preventing it from being transported into the mitochondria.

## Proteins
Carnitine O-palmitoyltransferase 1, liver isoform (CPT1A, P50416); Long-chain fatty acid transport protein 1 (SLC27A1, Q6PCB7); Mitochondrial carnitine/acylcarnitine carrier protein (SLC25A20, O43772); Long-chain-fatty-acid--CoA ligase 1 (ACSL1, P33121); Acetyl-CoA carboxylase 1 (ACACA, Q13085); Malonyl-CoA decarboxylase, mitochondrial (MLYCD, O95822); Carnitine O-palmitoyltransferase 2, mitochondrial (CPT2, P23786); Carnitine O-acetyltransferase (CRAT, P43155); Transporter

## Genes in the diagram
SLC22A5

## Compounds and other labels in the diagram
11-(5-heptyl-3-methylfuran-2-yl)undecanoic acid; Acetyl-CoA; Adenosine monophosphate; Adenosine triphosphate; Biotin; Carbon dioxide; Coenzyme A; Fatty Acids; L-Acetylcarnitine; L-Carnitine; Magnesium; Malonyl-CoA; Manganese; Pyrophosphate

## Reactions among these elements
1. Malonyl-CoA => Acetyl-CoA + Carbon dioxide; catalysed by Malonyl-CoA decarboxylase, mitochondrial (MLYCD)
2. Acetyl-CoA + L-Carnitine <=> L-Acetylcarnitine + Coenzyme A; catalysed by Carnitine O-acetyltransferase (CRAT)
3. L-Acetylcarnitine + L-Carnitine => Acetyl-CoA + Coenzyme A; catalysed by Carnitine O-acetyltransferase (CRAT)
4. Acetyl-CoA => Malonyl-CoA; catalysed by Acetyl-CoA carboxylase 1 (ACACA)

## References
PMID 1607358, PMID 8584017, PMID 14702039, PMID 12189492, PMID 7892212

Pathway: Acylcarnitine 11-(5-heptyl-3-methylfuran-2-yl)undecanoylcarnitine (SMP0123500, PW124956)